1,6-anhydro-N-acetylmuramate degradation in Stenotrophobium rhamnosiphilum

Class: Amino-sugar metabolism. Proteins placed by automatic annotation (unreviewed entries).

Member: anhydro-N-acetylmuramic acid kinase (EC 2.7.1.170). Genes: anmK (CJD38_16885, A0A2T5MBD8)
  1,6-anhydro-N-acetyl-beta-muramate + ATP + H2O = N-acetyl-D-muramate 6-phosphate + ADP + H(+) [RHEA:24952]
